sulfoquinovosyl diacylglycerol biosynthesis

Organism: Aquilegia coerulea
Source: AcoeruleaCyc enzyme list, placed on PMN pathways by enzyme name (computationally predicted pathway/genome database)

Steps:
1. UDP-α-D-glucose + sulfite + H+ => UDP-α-D-sulfoquinovopyranose + H2O (EC 3.13.1.1; RXN-1223)
   enzyme: UDP-sulfoquinovose synthase, encoded by Aqcoe2G047800, Aqcoe1G040800
2. UDP-α-D-sulfoquinovopyranose + a 1,2-diacyl-sn-glycerol => a 1,2-diacyl-3-(6-sulfo-α-D-quinovosyl)-sn-glycerol + UDP + H+ (EC 2.4.1; RXN-1224)
   enzyme: sulfoquinovosyldiacylglycerol synthase, encoded by Aqcoe2G101700

Genes (3): Aqcoe2G047800, Aqcoe1G040800, Aqcoe2G101700

Identifier: PWYQT-4427
Synonyms: SQDG biosynthesis
Pathway class: Fatty Acid and Lipid Biosynthesis
Evidence in the reference record: computational

Summary (from the reference record of this pathway):
Photosynthetic membranes, such as plant chloroplast membranes, need a certain amount of anionic lipids for their proper function. These anionic lipids can be either provided as phospholipids (i.e. phosphatidylglycerol) or sulfolipids (i.e. sulfoquinovosyldiacylglycerol or SQDG). SQDG is also classified as a glycolipid. However the characteristic structure of SQDG is the unique head group constituent sulfoquinovose, which is a derivative of glucose where 6-hydroxy is replaced by sulfonate. The synthesis of SQDG is not crucial under normal growth condition. It only becomes important when phosphate is limited[PMID 9465123]. Under such conditions, the increase of SQDG levels compensates the decrease of phospholipids and ensures a constant proportion of anionic lipids in chloroplast membranes [PMID 14675442].
